Gluconeogenesis in Slackia piriformis YIT 12062

Class: Carbohydrate biosynthesis. Proteins placed by automatic annotation (unreviewed entries).

Member: triose-phosphate isomerase (EC 5.3.1.1). Genes: tpiA (HMPREF9451_00703, K0YM57)
  D-glyceraldehyde 3-phosphate = dihydroxyacetone phosphate [RHEA:18585]
